# 2 > 4 > 2 > 1 > 3

Organism: Solanum tuberosum
Source: MapMan bin assignment (Mercator4 v7, UniTato)

Genes assigned to this bin (1):
- Soltu.DM.03G005030

Identifier: 2.4.2.1.3
Parent bin: Cellular respiration > oxidative phosphorylation > alternative NAD(P)H dehydrogenase activities > type-II NAD(P)H dehydrogenase activities
